AMP biosynthesis via salvage pathway in Streptomyces azureus

Class: Purine metabolism. Proteins placed by automatic annotation (unreviewed entries).

Sub-pathway: AMP from ADP
Step 1 of 1: adenylate kinase (EC 2.7.4.3). Genes: adk (SAZU_8194, A0A0K8Q011)
  AMP + ATP = 2 ADP [RHEA:12973]

Sub-pathway: AMP from adenine
Step 1 of 1: adenine phosphoribosyltransferase (EC 2.4.2.7). Genes: apt (SAZU_5051, A0A0K8PQL6)
  AMP + diphosphate = 5-phospho-alpha-D-ribose 1-diphosphate + adenine [RHEA:16609]
